MapMan bin: Cell cycle organisation > organelle division > plastid division > peptidoglycan system
Species: Panicum hallii
Database: MapMan bin assignment (PLAZA 5.0)
Identifier: 13.6.1.8
Parent bin: Cell cycle organisation > organelle division > plastid division
Child terms with annotated genes: Cell cycle organisation > organelle division > plastid division > peptidoglycan system > UDP-N-acetylmuramic acid pentapeptide formation (2); Cell cycle organisation > organelle division > plastid division > peptidoglycan system > GlcNAc:UDP-N-acetylmuramic acid pentapeptide-PP-undecaprenol formation (2)

Cell cycle organisation > organelle division > plastid division > peptidoglycan system > UDP-N-acetylmuramic acid pentapeptide formation (2):
Pahal.2G498100 Pahal.9G394600

Cell cycle organisation > organelle division > plastid division > peptidoglycan system > GlcNAc:UDP-N-acetylmuramic acid pentapeptide-PP-undecaprenol formation (2):
Pahal.5G278000, Pahal.5G518500
